One subsystem of Gut microbiome atlas model msp_0238, a genome-scale metabolic model of unclassified Lachnospiraceae (metagenomic species pangenome msp_0238): 6 reactions.
The model file names no subsystems; reactions are grouped by the subsystem or pathway that their identifiers have in BiGG, VMH, KEGG or MetaCyc, so a group may be only a fragment of its pathway.

1. myo-Inositol 4-phosphate phosphahydrolase, EC 3.1.3.25
   H2O + Inositol 4-phosphate -> Phosphate + H+ + L-Inositol  (cytosol)

2. 2,4,6/3,5-Pentahydroxycyclohexanone hydro-lyase, EC 4.2.1.44
   2-Inosose -> H2O + DKDI  (cytosol)

3. D-myo-Inositol 1,3,4,5-tetrakisphosphate 3-phosphohydrolase, EC 3.1.3.62
   H2O + Inositol 1,3,4,5-tetrakisphosphate -> Phosphate + H+ + Ins(1,4,5)P3  (cytosol)

4. 1-Phosphatidyl-D-myo-inositol inositolphosphohydrolase, EC 3.1.4.3, 4.6.1.13
   H2O + 1-Phosphatidyl-myo-inositol -> Inositol 1-phosphate + 1,2-Diacyl-sn-glycerol  (cytosol)

5. myo-Inositol 1-phosphate phosphahydrolase, EC 3.1.3.25
   H2O + Inositol 1-phosphate -> Phosphate + H+ + L-Inositol  (cytosol)

6. ATP:1-Phosphatidyl-1D-myo-inositol 4-phosphotransferase, EC 2.7.1.67
   ATP + 1-Phosphatidyl-myo-inositol -> ADP + Phosphatidylinositol 4-phosphate  (cytosol)

Subsystem: Inositol phosphate metabolism